# RNA biosynthesis > transcriptional regulation > C2C2 transcription factor superfamily

Organism: Chara braunii
Source: MapMan bin assignment (PLAZA 5.0)

RNA biosynthesis > transcriptional regulation > C2C2 transcription factor superfamily > transcription factor (BBX-DBB) (2):
CBR_g25960, CBR_g8223

RNA biosynthesis > transcriptional regulation > C2C2 transcription factor superfamily > transcription factor (BBX-CO) (2):
CBR_g51017, CBR_g57652

RNA biosynthesis > transcriptional regulation > C2C2 transcription factor superfamily > GATA trancription factor families (4):
CBR_g37571 CBR_g51273 CBR_g23534 CBR_g45962

RNA biosynthesis > transcriptional regulation > C2C2 transcription factor superfamily > transcription factor (DOF) (1):
CBR_g40868

Identifier: 15.5.1
Parent bin: RNA biosynthesis > transcriptional regulation
Child terms with annotated genes: RNA biosynthesis > transcriptional regulation > C2C2 transcription factor superfamily > transcription factor (BBX-DBB) (2); RNA biosynthesis > transcriptional regulation > C2C2 transcription factor superfamily > transcription factor (BBX-CO) (2); RNA biosynthesis > transcriptional regulation > C2C2 transcription factor superfamily > GATA trancription factor families (4); RNA biosynthesis > transcriptional regulation > C2C2 transcription factor superfamily > transcription factor (DOF) (1)
